Protein export - Nicotiana tabacum (common tobacco)
KEGG pathway nta03060
Organism: Nicotiana tabacum (common tobacco) (Eukaryotes > Plants > Eudicots > Nightshade family)
Projected from a reference pathway through KEGG orthologs, so not all of it need apply to this organism.
Class: Genetic Information Processing > Folding, sorting and degradation

The protein export is the active transport of proteins from the cytoplasm to the exterior of the cell, or to the periplasmic compartment in Gram-negative bacteria. The sec dependent pathway is the general protein export system that transports newly synthesized proteins into or across the cell membrane. The translocation channel is formed from a conserved trimeric membrane protein complex, called the Sec61/SecY complex. The twin-arginine translocation (Tat) pathway is another protein transport system that transports folded proteins in bacteria, archaea, and chloroplasts. Many Tat systems comprise three functionally different membrane proteins, TatA, TatB, and TatC, but TatA and TatE seem to have overlapping functions, with TatA having by far the more important role.

## Genes
- 107760822: ATPase ASNA1 homolog 2-like [K01551; EC 7.3.2.7, 7.3.-.-]
- 107764166: ATPase GET3-like [K01551; EC 7.3.2.7, 7.3.-.-]
- 107764419: ATPase GET3-like [K01551; EC 7.3.2.7, 7.3.-.-]
- 107783285: ATPase ASNA1 homolog 2-like [K01551; EC 7.3.2.7, 7.3.-.-]
- 107812171: ATPase ASNA1 homolog [K01551; EC 7.3.2.7, 7.3.-.-]
- 107819635: ATPase ASNA1 homolog 2-like [K01551; EC 7.3.2.7, 7.3.-.-]
- 107826790: ATPase GET3-like [K01551; EC 7.3.2.7, 7.3.-.-]
- 107780874: protein translocase subunit SECA1, chloroplastic-like [K03070; EC 7.4.2.8]
- 107793064: protein translocase subunit SECA2, chloroplastic-like [K03070; EC 7.4.2.8]
- 107823779: protein translocase subunit SECA2, chloroplastic-like [K03070; EC 7.4.2.8]
- 107827375: protein translocase subunit SECA1, chloroplastic-like [K03070; EC 7.4.2.8]
- 107783853: chloroplast processing peptidase-like [K03100; EC 3.4.21.89]
- 107795000: chloroplast processing peptidase-like [K03100; EC 3.4.21.89]
- 107799582: chloroplast processing peptidase-like [K03100; EC 3.4.21.89]
- 107804945: thylakoidal processing peptidase 1, chloroplastic-like [K03100; EC 3.4.21.89]
- 107822399: thylakoidal processing peptidase 1, chloroplastic-like [K03100; EC 3.4.21.89]
- 107824580: chloroplast processing peptidase-like [K03100; EC 3.4.21.89]
- 107772766: signal recognition particle 54 kDa protein 1 [K03106; EC 3.6.5.4]
- 107773874: signal recognition particle 54 kDa protein, chloroplastic [K03106; EC 3.6.5.4]
- 107778901: signal recognition particle 54 kDa protein 2 [K03106; EC 3.6.5.4]
- 107819681: signal recognition particle 54 kDa protein 2-like [K03106; EC 3.6.5.4]
- 107831230: signal recognition particle 54 kDa protein 2-like [K03106; EC 3.6.5.4]
- 107793113: signal recognition particle subunit SRP9 [K03109]
- 107763582: ALBINO3-like protein 1, chloroplastic [K03217]
- 107774998: ALBINO3-like protein 1, chloroplastic [K03217]
- 107793160: mitochondrial inner membrane protein OXA1-like [K03217]
- 107794688: mitochondrial inner membrane protein OXA1-like [K03217]
- 107802278: inner membrane protein PPF-1, chloroplastic-like [K03217]
- 107804881: mitochondrial inner membrane protein OXA1-like [K03217]
- 107808726: mitochondrial inner membrane protein OXA1-like [K03217]
- 107824065: inner membrane protein PPF-1, chloroplastic-like [K03217]
- 107765409: protein transport protein Sec61 subunit gamma-1 [K07342]
- 107771767: protein transport protein Sec61 subunit gamma-1 [K07342]
- 107772007: protein transport protein Sec61 subunit gamma-1 [K07342]
- 107797518: protein transport protein Sec61 subunit gamma-1-like [K07342]
- 107820348: protein transport protein Sec61 subunit gamma-1 [K07342]
- 107828295: protein transport protein Sec61 subunit gamma-1 [K07342]
- 107763814: protein transport protein Sec61 subunit beta-like [K09481]
- 107764466: protein transport protein Sec61 subunit beta-like [K09481]
- 107780675: protein transport protein Sec61 subunit beta-like [K09481]
- 107802702: protein transport protein Sec61 subunit beta-like [K09481]
- 107804618: protein transport protein Sec61 subunit beta-like [K09481]
- 107816002: protein transport protein Sec61 subunit beta-like [K09481]
- 107771128: luminal-binding protein 5-like [K09490; EC 5.6.1.10]
- BIP5 (107771425): luminal-binding protein 5 [K09490; EC 5.6.1.10]
- 107776733: luminal-binding protein 5-like [K09490; EC 5.6.1.10]
- BIP8 (107778329): luminal-binding protein 4-like [K09490; EC 5.6.1.10]
- 107780639: mediator of RNA polymerase II transcription subunit 37a-like [K09490; EC 5.6.1.10]
- BIP3 (107799921): luminal-binding protein 4-like [K09490; EC 5.6.1.10]
- BIP2 (107805427): luminal-binding protein-like [K09490; EC 5.6.1.10]
- BIP1 (107805460): luminal-binding protein [K09490; EC 5.6.1.10]
- BIP4 (107818867): luminal-binding protein 4 [K09490; EC 5.6.1.10]
- 107829892: luminal-binding protein 5-like [K09490; EC 5.6.1.10]
- 107765055: dnaJ protein ERDJ2A-like [K09540]
- 107802367: dnaJ protein ERDJ2A-like [K09540]
- 107804042: dnaJ protein ERDJ2A-like [K09540]
- 107817993: dnaJ protein ERDJ2A-like [K09540]
- 107829532: dnaJ protein ERDJ2A-like [K09540]
- 107830777: dnaJ protein ERDJ2A-like [K09540]
- 107765961: mitochondrial inner membrane protease subunit 1 [K09647; EC 3.4.21.-]
- 107775631: mitochondrial inner membrane protease subunit 1-like [K09647; EC 3.4.21.-]
- 107818430: mitochondrial inner membrane protease subunit 1-like [K09647; EC 3.4.21.-]
- 107798676: mitochondrial inner membrane protease subunit 2-like [K09648; EC 3.4.21.-]
- 107808422: mitochondrial inner membrane protease subunit 2-like [K09648; EC 3.4.21.-]
- 107774575: preprotein translocase subunit SECY, chloroplastic-like [K10956]
- 107788151: preprotein translocase subunit SCY1, chloroplastic-like [K10956]
- 107792495: protein transport protein Sec61 subunit alpha-like [K10956]
- 107804300: protein transport protein Sec61 subunit alpha-like [K10956]
- 107807662: protein transport protein Sec61 subunit alpha-like [K10956]
- 107828481: protein transport protein Sec61 subunit alpha-like [K10956]
- 107773384: signal recognition particle receptor subunit beta-like [K12272]
- 107777467: signal recognition particle receptor subunit beta-like [K12272]
- 107811504: signal recognition particle receptor subunit beta-like [K12272]
- 107821326: signal recognition particle receptor subunit beta-like [K12272]
- 107792127: uncharacterized protein LOC107792127 isoform X1 [K12275]
- 107832350: uncharacterized protein LOC107832350 [K12275]
- 107788042: probable signal peptidase complex subunit 1 [K12946; EC 3.4.-.-]
- 107827876: probable signal peptidase complex subunit 1 [K12946; EC 3.4.-.-]
- 107799449: signal peptidase complex subunit 3B-like [K12948; EC 3.4.-.-]
- 107762203: signal peptidase complex catalytic subunit SEC11A-like [K13280; EC 3.4.21.89]
- 107768262: signal peptidase complex catalytic subunit SEC11A-like [K13280; EC 3.4.21.89]
- 107775698: signal peptidase complex catalytic subunit SEC11C-like [K13280; EC 3.4.21.89]
- 107795920: signal peptidase complex catalytic subunit SEC11C-like [K13280; EC 3.4.21.89]
- 107762617: small glutamine-rich tetratricopeptide repeat-containing protein alpha-like [K16365]
- 107796996: small glutamine-rich tetratricopeptide repeat-containing protein-like [K16365]
- 107782033: uncharacterized LOC107782033 [K22384]
- 107782862: protein GET1-like [K22384]
- 107819343: uncharacterized LOC107819343 [K22384]
- 107774475: protein GET4 [K23387]
- 107781739: protein GET4 isoform X1 [K23387]
- 107811839: protein GET4-like [K23387]
- 107819177: protein GET4 isoform X1 [K23387]
- 107780591: ubiquitin-like domain-containing protein CIP73 [K23390]
- 107812430: ubiquitin-like domain-containing protein CIP73 isoform X1 [K23390]
